Pathway: Fructose and mannose metabolism - Rhodovastum atsumiense
KEGG pathway rap00051
Organism: Rhodovastum atsumiense (Prokaryotes > Bacteria > Alphaproteobacteria > Rhodovastum)
Projected from a reference pathway through KEGG orthologs, so not all of it need apply to this organism.
Class: Metabolism > Carbohydrate metabolism

[GDP-Man biosynthesis, Fru-6P => GDP-Man (module M01000, complete in this genome)]
1. D-Fructose 6-phosphate <=> D-Mannose 6-phosphate. D-Mannose 6-phosphate <=> D-Fructose 6-phosphate (R00772, EC 5.3.1.8). Catalysed by mannose-1-phosphate guanylyltransferase / mannose-6-phosphate isomerase: cpsB (RHOA_5617).
2. D-Mannose 6-phosphate <=> D-Mannose 1-phosphate (R01818, EC 5.4.2.8). Catalysed by phosphomannomutase: exoC (RHOA_5243).
3. D-Mannose 1-phosphate => GDP-mannose. GTP + D-Mannose 1-phosphate <=> Diphosphate + GDP-mannose (R00885, EC 2.7.7.13). Catalysed by mannose-1-phosphate guanylyltransferase / mannose-6-phosphate isomerase: cpsB.

[GDP-D-Rha biosynthesis, GDP-Man => GDP-D-Rha (module M01018, complete in this genome)]
1. GDP-mannose => GDP-4-dehydro-6-deoxy-D-mannose. GDP-mannose <=> GDP-4-dehydro-6-deoxy-D-mannose + H2O (R00888, EC 4.2.1.47). Catalysed by GDPmannose 4,6-dehydratase: gmd (RHOA_5433).
2. GDP-4-dehydro-6-deoxy-D-mannose <=> GDP-6-deoxy-D-mannose. GDP-6-deoxy-D-mannose + NAD+ <=> GDP-4-dehydro-6-deoxy-D-mannose + NADH + H+ (R03397, EC 1.1.1.281). Catalysed by GDP-4-dehydro-6-deoxy-D-mannose reductase: RHOA_5432. Alternatively: GDP-6-deoxy-D-mannose + NADP+ <=> GDP-4-dehydro-6-deoxy-D-mannose + NADPH + H+ (R03399, EC 1.1.1.281). Catalysed by GDP-4-dehydro-6-deoxy-D-mannose reductase: RHOA_5432.

[Further reactions]
* D-Fructose => D-Fructose 6-phosphate. ATP + D-Fructose <=> ADP + D-Fructose 6-phosphate (R00760, EC 2.7.1.4). Catalysed by fructokinase: RHOA_0366, scrK (RHOA_0583), mak (RHOA_1675).
* D-Fructose 6-phosphate => D-Fructose 1,6-bisphosphate. ATP + D-Fructose 6-phosphate <=> ADP + D-Fructose 1,6-bisphosphate (R00756, EC 2.7.1.11). Catalysed by 6-phosphofructokinase 2: pfkB (RHOA_0567); ATP-dependent phosphofructokinase / diphosphate-dependent phosphofructokinase: pfp (RHOA_0498), pfp (RHOA_5273).
* D-Fructose 1,6-bisphosphate => D-Fructose 6-phosphate. D-Fructose 1,6-bisphosphate + H2O <=> D-Fructose 6-phosphate + Orthophosphate (R00762, EC 3.1.3.11). Catalysed by fructose-1,6-bisphosphatase II: glpX (RHOA_1057); fructose-1,6-bisphosphatase I: fbp (RHOA_3288).
* D-Fructose 6-phosphate <=> D-Fructose 1,6-bisphosphate. Diphosphate + D-Fructose 6-phosphate <=> Orthophosphate + D-Fructose 1,6-bisphosphate (R00764, EC 2.7.1.90). Catalysed by ATP-dependent phosphofructokinase / diphosphate-dependent phosphofructokinase: pfp.
* D-Fructose 1,6-bisphosphate <=> D-Glyceraldehyde 3-phosphate. D-Fructose 1,6-bisphosphate <=> Glycerone phosphate + D-Glyceraldehyde 3-phosphate (R01068, EC 4.1.2.13). Catalysed by fructose-bisphosphate aldolase, class II: cfxB (RHOA_3285); fructose-bisphosphate aldolase, class I: RHOA_2654, RHOA_5272, RHOA_5851.
* D-Glyceraldehyde 3-phosphate <=> Glycerone phosphate (R01015, EC 5.3.1.1). Catalysed by triosephosphate isomerase (TIM): tpiA (RHOA_1196).
* D-Fructose 1-phosphate <=> Glycerone phosphate + D-Glyceraldehyde (R02568, EC 4.1.2.13). Catalysed by fructose-bisphosphate aldolase, class II: cfxB; fructose-bisphosphate aldolase, class I: RHOA_2654, RHOA_5272, RHOA_5851.
* D-Mannose => D-Mannose 6-phosphate. Protein N(pi)-phospho-L-histidine + D-Mannose <=> Protein histidine + D-Mannose 6-phosphate (R02630, EC 2.7.1.191). Catalysed by mannose PTS system EIIA component: RHOA_2293.
* GDP-mannose => GDP-D-mannuronate. GDP-mannose + H2O + 2 NAD+ <=> GDP-D-mannuronate + 2 NADH + 2 H+ (R00880, EC 1.1.1.132). Catalysed by GDP-mannose 6-dehydrogenase: algD (RHOA_PB0089).
* GDP-D-mannuronate => (beta-D-Mannuronate)n. GDP-D-mannuronate + (beta-D-Mannuronate)n <=> (beta-D-Mannuronate)n + GDP (R08692, EC 2.4.1.33). Catalysed by mannuronan synthase: RHOA_5159.
* alpha-D-Glucose <=> D-Fructose (R00878, EC 5.3.1.5). Catalysed by xylose isomerase: xylA (RHOA_2111).
* D-Allose 6-phosphate <=> D-Allulose 6-phosphate (R09030, EC 5.3.1.6). Catalysed by ribose 5-phosphate isomerase B: rpiB (RHOA_0732), rpiB (RHOA_4802).
* L-Fuconate => 2-Dehydro-3-deoxy-L-fuconate. L-Fuconate <=> 2-Dehydro-3-deoxy-L-fuconate + H2O (R03688, EC 4.2.1.68). Catalysed by L-fuconate dehydratase: RHOA_2631.
* 2-Dehydro-3-deoxy-L-fuconate => 2,4-Diketo-3-deoxy-L-fuconate. 2-Dehydro-3-deoxy-L-fuconate + NAD+ <=> 2,4-Diketo-3-deoxy-L-fuconate + NADH + H+ (R10690, EC 1.1.1.434). Catalysed by 2-dehydro-3-deoxy-L-fuconate 4-dehydrogenase: RHOA_5722.
* Mannitol <=> D-Fructose. Mannitol + NAD+ <=> D-Fructose + NADH + H+ (R00868, EC 1.1.1.67). Catalysed by mannitol 2-dehydrogenase: yeiQ (RHOA_2822).

[Modules complete in this genome]
* GDP-Man biosynthesis, Fru-6P => GDP-Man (M01000)
* GDP-D-Rha biosynthesis, GDP-Man => GDP-D-Rha (M01018)
